A KEGG organism pathway
Organism: Streptomyces vinaceusdrappus (Prokaryotes > Bacteria > Actinomycetota > Streptomyces)
Derived from the reference map by orthology, which does not show that the pathway is active here.
Only part of this genome's gene assignments is listed here.

Reaction sequence 1
1) Nitrate => Nitrite. Nitrite + Acceptor + H2O <=> Nitrate + Reduced acceptor (R00798, EC 1.7.99.-). Catalysed by nitrate reductase / nitrite oxidoreductase, beta subunit: narH (N6Q81_28595); nitrate reductase gamma subunit: narI (N6Q81_28585). Alternatively: Nitrate + Hydroquinone <=> Nitrite + Quinone + H2O (R09497, EC 1.7.5.1). Catalysed by nitrate reductase / nitrite oxidoreductase, beta subunit: narH; nitrate reductase gamma subunit: narI.
2) Nitrite => Ammonia. Ammonia + 3 NAD+ + 2 H2O <=> Nitrite + 3 NADH + 3 H+ (R00787, EC 1.7.1.15). Catalysed by nitrite reductase (NADH) small subunit: nirD (N6Q81_11635).

Further reactions
  L-Glutamate <=> Ammonia. L-Glutamate + NADP+ + H2O <=> 2-Oxoglutarate + Ammonia + NADPH + H+ (R00248, EC 1.4.1.4). Catalysed by glutamate dehydrogenase (NADP+): gdhA (N6Q81_20940).

This pathway is Nitrogen metabolism - Streptomyces vinaceusdrappus.
KEGG pathway svq00910
Class: Metabolism > Energy metabolism

Modules complete in this genome
  Dissimilatory nitrate reduction, nitrate => ammonia (M00530)
